Organism: Brassica rapa
Source: MapMan bin assignment (PLAZA 5.0)

Regulatory (2):
BraA07t29869Z, BraA09t40156Z

MapMan bin: Protein homeostasis > ubiquitin-proteasome system > 26S proteasome > regulation
Identifier: 19.2.5.3
Parent bin: Protein homeostasis > ubiquitin-proteasome system > 26S proteasome
Child terms with annotated genes: Protein homeostasis > ubiquitin-proteasome system > 26S proteasome > regulation > regulatory protein (PTRE1) (2)
